Pathway: Pantothenate and CoA biosynthesis - Hydrogenophaga pseudoflava
KEGG pathway hpse00770
Organism: Hydrogenophaga pseudoflava (Prokaryotes > Bacteria > Betaproteobacteria > Hydrogenophaga)
The steps and any description are KEGG's general ones. This genome's genes are matched to them by orthology.
Class: Metabolism > Metabolism of cofactors and vitamins

Pantothenate biosynthesis, valine/L-aspartate => pantothenate (module M00119, complete in this genome):
1. L-Valine <=> 3-Methyl-2-oxobutanoic acid. L-Valine + 2-Oxoglutarate <=> 3-Methyl-2-oxobutanoic acid + L-Glutamate (R01214, EC 2.6.1.42). Catalysed by branched-chain amino acid aminotransferase: ilvE (HPF_01645).
2. 3-Methyl-2-oxobutanoic acid => 2-Dehydropantoate. 5,10-Methylenetetrahydrofolate + 3-Methyl-2-oxobutanoic acid + H2O <=> Tetrahydrofolate + 2-Dehydropantoate (R01226, EC 2.1.2.11). Catalysed by 3-methyl-2-oxobutanoate hydroxymethyltransferase: panB (HPF_04995).
3. 2-Dehydropantoate <=> (R)-Pantoate. (R)-Pantoate + NADP+ <=> 2-Dehydropantoate + NADPH + H+ (R02472, EC 1.1.1.169). Catalysed by 2-dehydropantoate 2-reductase: HPF_01715, panE1 (HPF_05720), panE2 (HPF_16805).
4. New starting compound: L-Aspartate => beta-Alanine. L-Aspartate <=> beta-Alanine + CO2 (R00489, EC 4.1.1.11). Catalysed by aspartate 1-decarboxylase: panD1 (HPF_05615), panD2 (HPF_12630).
5. (R)-Pantoate + beta-Alanine => Pantothenate. ATP + (R)-Pantoate + beta-Alanine <=> AMP + Diphosphate + Pantothenate (R02473, EC 6.3.2.1). Catalysed by pantoate--beta-alanine ligase: panC (HPF_04990).

Coenzyme A biosynthesis, pantothenate => CoA (module M00120, complete in this genome):
1. Pantothenate => D-4'-Phosphopantothenate. ATP + Pantothenate <=> ADP + D-4'-Phosphopantothenate (R03018, EC 2.7.1.33). Catalysed by type III pantothenate kinase: coaX (HPF_03400).
2. D-4'-Phosphopantothenate => (R)-4'-Phosphopantothenoyl-L-cysteine. CTP + D-4'-Phosphopantothenate + L-Cysteine <=> CMP + Diphosphate + (R)-4'-Phosphopantothenoyl-L-cysteine (R04231, EC 6.3.2.5). Catalysed by phosphopantothenoylcysteine decarboxylase / phosphopantothenate---cysteine ligase: coaBC (HPF_17700).
3. (R)-4'-Phosphopantothenoyl-L-cysteine => Pantetheine 4'-phosphate. (R)-4'-Phosphopantothenoyl-L-cysteine <=> Pantetheine 4'-phosphate + CO2 (R03269, EC 4.1.1.36). Catalysed by phosphopantothenoylcysteine decarboxylase / phosphopantothenate---cysteine ligase: coaBC.
4. Pantetheine 4'-phosphate <=> Dephospho-CoA. ATP + Pantetheine 4'-phosphate <=> Diphosphate + Dephospho-CoA (R03035, EC 2.7.7.3). Catalysed by pantetheine-phosphate adenylyltransferase: coaD (HPF_06540).
5. Dephospho-CoA => CoA. ATP + Dephospho-CoA <=> ADP + CoA (R00130, EC 2.7.1.24). Catalysed by dephospho-CoA kinase: coaE (HPF_19540).

Further reactions:
3-Aminopropanal => beta-Alanine. 3-Aminopropanal + NAD+ + H2O <=> beta-Alanine + NADH + H+ (R00904, EC 1.2.1.3). Catalysed by aldehyde dehydrogenase (NAD+): alkH (HPF_13170).
CoA + Apo-[acyl-carrier protein] => Acyl-carrier protein + Adenosine 3',5'-bisphosphate. CoA + Apo-[acyl-carrier protein] <=> Adenosine 3',5'-bisphosphate + Acyl-carrier protein (R01625, EC 2.7.8.7). Catalysed by holo-[acyl-carrier protein] synthase: acpS (HPF_18630).
Pyruvate => (S)-2-Acetolactate. (S)-2-Acetolactate + CO2 <=> 2 Pyruvate (R00226, EC 2.2.1.6). Catalysed by acetolactate synthase I/II/III large subunit: ilvG2 (HPF_10040), ilvI (HPF_14150); acetolactate synthase I/III small subunit: ilvH (HPF_14145).
(S)-2-Acetolactate => (R)-2,3-Dihydroxy-3-methylbutanoate. (R)-2,3-Dihydroxy-3-methylbutanoate + NADP+ <=> (S)-2-Acetolactate + NADPH + H+ (R04439, EC 1.1.1.86). Catalysed by ketol-acid reductoisomerase: ilvC (HPF_14140).
(R)-2,3-Dihydroxy-3-methylbutanoate => 3-Methyl-2-oxobutanoic acid. (R)-2,3-Dihydroxy-3-methylbutanoate <=> 3-Methyl-2-oxobutanoic acid + H2O (R04441, EC 4.2.1.9). Catalysed by dihydroxy-acid dehydratase: ilvD (HPF_15000).
3-Ureidopropionate => beta-Alanine. 3-Ureidopropionate + H2O <=> beta-Alanine + CO2 + Ammonia (R00905, EC 3.5.1.6). Catalysed by beta-ureidopropionase / N-carbamoyl-L-amino-acid hydrolase: amaB (HPF_05305).
Pantetheine => Pantetheine 4'-phosphate. ATP + Pantetheine <=> ADP + Pantetheine 4'-phosphate (R02971, EC 2.7.1.33). Catalysed by type III pantothenate kinase: coaX.
N-((R)-Pantothenoyl)-L-cysteine => (R)-4'-Phosphopantothenoyl-L-cysteine. ATP + N-((R)-Pantothenoyl)-L-cysteine <=> ADP + (R)-4'-Phosphopantothenoyl-L-cysteine (R04391, EC 2.7.1.33). Catalysed by type III pantothenate kinase: coaX.

Modules complete in this genome:
Valine/isoleucine biosynthesis, pyruvate => valine / 2-oxobutanoate => isoleucine (M00019)
Pantothenate biosynthesis, valine/L-aspartate => pantothenate (M00119)
Coenzyme A biosynthesis, pantothenate => CoA (M00120)
